Organism: Brachypodium distachyon
Source: MapMan bin assignment (PLAZA 5.0)

Catalytic component (1):
LOC100841227

Regulatory component (2):
LOC100821384, LOC100840374

MapMan bin: Cell cycle organisation > cytokinesis > phragmoplast disassembly > Katanin ATP-dependent microtubule severing complex
Identifier: 13.4.4.2
Parent bin: Cell cycle organisation > cytokinesis > phragmoplast disassembly
Child terms with annotated genes: Cell cycle organisation > cytokinesis > phragmoplast disassembly > Katanin ATP-dependent microtubule severing complex > catalytic component (1); Cell cycle organisation > cytokinesis > phragmoplast disassembly > Katanin ATP-dependent microtubule severing complex > regulatory component (2)
